UDP-alpha-D-xylose biosynthesis in Hirschia baltica ATCC 49814

Class: Nucleotide-sugar biosynthesis. Proteins placed by automatic annotation (unreviewed entries).

Other members. Genes: Hbal_3206 (C6XS32)
